LPS lipid A biosynthesis in Corticibacter populi

Class: Bacterial outer membrane biogenesis. Proteins placed by automatic annotation (unreviewed entries).

Member: glucosamine-1-phosphate N-acetyltransferase (EC 2.3.1.157); UDP-N-acetylglucosamine diphosphorylase (EC 2.7.7.23). Genes: glmU (D8I35_18445, A0A3M6QHQ1)
  alpha-D-glucosamine 1-phosphate + acetyl-CoA = N-acetyl-alpha-D-glucosamine 1-phosphate + CoA + H(+) [RHEA:13725]
  N-acetyl-alpha-D-glucosamine 1-phosphate + UTP + H(+) = UDP-N-acetyl-alpha-D-glucosamine + diphosphate [RHEA:13509]
Member: UDP-3-O-(3-hydroxymyristoyl)glucosamine N-acyltransferase (EC 2.3.1.191). Genes: lpxD (D8I35_10455, A0A3M6QSJ6)
  a UDP-3-O-[(3R)-3-hydroxyacyl]-alpha-D-glucosamine + a (3R)-hydroxyacyl-[ACP] = a UDP-2-N,3-O-bis[(3R)-3-hydroxyacyl]-alpha-D-glucosamine + holo-[ACP] + H(+) [RHEA:53836]
Member: lipid-A-disaccharide synthase (EC 2.4.1.182). Genes: lpxB (D8I35_10440, A0A3M6QSJ2)
  a lipid X + a UDP-2-N,3-O-bis[(3R)-3-hydroxyacyl]-alpha-D-glucosamine = a lipid A disaccharide + UDP + H(+) [RHEA:67828]
